Histidine biosynthesis in Reinekea forsetii Hel1 31 D35

Genome GCF_002795845.1 (Gammaproteobacteria); 10 of 11 orthologous groups present.

- PrsA, Phosphoribosylpyrophosphate synthetase (COG0462; EC 2.7.6.1): REIFOR_RS06860 (WP_193437326.1, 312 aa), REIFOR_RS13575 (WP_100258077.1, 401 aa)
  D-ribose 5-phosphate + ATP = 5-phospho-alpha-D-ribose 1-diphosphate + AMP + H(+)
- HisG, ATP phosphoribosyltransferase (COG0040; EC 2.4.2.17): REIFOR_RS11865 (WP_100257761.1, 218 aa)
  1-(5-phospho-beta-D-ribosyl)-ATP + diphosphate = 5-phospho-alpha-D-ribose 1-diphosphate + ATP
- HisI2, Phosphoribosyl-ATP pyrophosphohydrolase (COG0140; EC 3.6.1.31): REIFOR_RS00430 (WP_100255682.1, 110 aa)
  1-(5-phospho-beta-D-ribosyl)-ATP + H2O = 1-(5-phospho-beta-D-ribosyl)-5'-AMP + diphosphate + H(+)
- HisI1, Phosphoribosyl-AMP cyclohydrolase (COG0139; EC 3.5.4.19): REIFOR_RS12880 (WP_100257950.1, 137 aa)
  1-(5-phospho-beta-D-ribosyl)-5'-AMP + H2O = 1-(5-phospho-beta-D-ribosyl)-5-[(5-phospho-beta-D-ribosylamino)methylideneamino]imidazole-4-carboxamide
- HisA, Phosphoribosylformimino-5-aminoimidazole carboxamide ribonucleotide (ProFAR) isomerase (COG0106; EC 5.3.1.16): REIFOR_RS04180 (WP_100256373.1, 246 aa)
  1-(5-phospho-beta-D-ribosyl)-5-[(5-phospho-beta-D-ribosylamino)methylideneamino]imidazole-4-carboxamide = 5-[(5-phospho-1-deoxy-D-ribulos-1-ylimino)methylamino]-1-(5-phospho-beta-D-ribosyl)imidazole-4-carboxamide
- HisF, Imidazole glycerol-phosphate, synthase subunit (COG0107; EC 4.3.2.10): REIFOR_RS04175 (WP_100256372.1, 252 aa)
  5-[(5-phospho-1-deoxy-D-ribulos-1-ylimino)methylamino]-1-(5-phospho-beta-D-ribosyl)imidazole-4-carboxamide + L-glutamine = D-erythro-1-(imidazol-4-yl)glycerol 3-phosphate + 5-amino-1-(5-phospho-beta-D-ribosyl)imidazole-4-carboxamide + L-glutamate + H(+)
- HisH, Imidazole glycerol-phosphate synthase, glutamine amidotransferase subunit (COG0118; EC 4.3.2.10): REIFOR_RS04185 (WP_100256374.1, 216 aa)
  5-[(5-phospho-1-deoxy-D-ribulos-1-ylimino)methylamino]-1-(5-phospho-beta-D-ribosyl)imidazole-4-carboxamide + L-glutamine = D-erythro-1-(imidazol-4-yl)glycerol 3-phosphate + 5-amino-1-(5-phospho-beta-D-ribosyl)imidazole-4-carboxamide + L-glutamate + H(+)
- HisB2, Imidazole glycerol-phosphate dehydratase (COG0131; EC 4.2.1.19): REIFOR_RS04190 (WP_100256375.1, 196 aa)
  D-erythro-1-(imidazol-4-yl)glycerol 3-phosphate = 3-(imidazol-4-yl)-2-oxopropyl phosphate + H2O
- HIS2, Histidinol phosphatase, PHP family (COG1387; EC 3.1.3.15): REIFOR_RS04150 (WP_100256367.1, 261 aa)
  L-histidinol phosphate + H2O = L-histidinol + phosphate
- HisD, Histidinol dehydrogenase (COG0141; EC 1.1.1.23): REIFOR_RS11860 (WP_100257760.1, 435 aa)
  L-histidinol + 2 NAD(+) + H2O = L-histidine + 2 NADH + 3 H(+)
Not found in this genome: HisB1/GmhB (COG0241)
